GMP biosynthesis in Eimeria brunetti

Class: Purine metabolism. Proteins placed by automatic annotation (unreviewed entries).

Other members. Genes: EBH_0048180 (U6LUF5)
